Organism: Blautia obeum. Proteins placed by automatic annotation (unreviewed entries).

Sub-pathway: isocitrate from oxaloacetate
Step 1 of 2: citrate synthase (unknown stereospecificity) (EC 2.3.3.16); citrate (Si)-synthase (EC 2.3.3.1). Genes: prpC_2 (ROSSTS7063_01085, A0A564SXM3)
  oxaloacetate + acetyl-CoA + H2O = citrate + CoA + H(+) [RHEA:16845]

Not placed at a step:
Other members. Genes: dmdA_1 (ROSSTS7063_00278, A0A396FTQ4), prpC_1 (ROSSTS7063_00146, A0A564UW58)

Pathway: tricarboxylic acid cycle (carbohydrate metabolism) in Blautia obeum.
